Metabolic network seed_Seed272623_1 of Lactococcus lactis subsp. lactis (strain IL1403) (Streptococcus lactis): one group of reactions.

- Phosphoenolpyruvate:3-phosphoshikimate 5-O-(1-carboxyvinyl)-transferase (rxn02476): 3-phosphoshikimate + phosphoenolpyruvate <=> 5-O-(1-carboxyvinyl)-3-phosphoshikimate + phosphate [cytoplasm]. Genes: peg.1788
- O4-succinyl-L-homoserine:hydrogen sulfide S-(3-amino-3-carboxypropyl)transferase (rxn05957): L-homocysteine + succinate <=> hydrogen sulfide + O-succinyl-L-homoserine [cytoplasm]. Genes: peg.78
- O-Succinyl-L-homoserine succinate-lyase (deaminating; 2-oxobutanoate-forming) (rxn00740): O-succinyl-L-homoserine + H2O => 2-oxobutanoate + H(+) + succinate + NH4(+) [cytoplasm]. Genes: peg.1964
- R05611 (rxn12008): all-trans-heptaprenyl diphosphate + isopentenyl diphosphate => diphosphate + all-trans-octaprenyl diphosphate [cytoplasm]. Genes: peg.878
- R06858 (rxn04673): 1,4-dihydroxy-2-naphthoate + phytyl diphosphate => diphosphate + CO2 + demethylphylloquinone [cytoplasm]. Genes: peg.190
- O-Acetyl-L-homoserine succinate-lyase (adding cysteine) (rxn02302): D-cystathionine + H(+) + acetate <=> O-acetyl-L-homoserine + L-cysteine [cytoplasm]. Genes: peg.1964
- 2-amino-4-hydroxy-6-hydroxymethyl-7,8-dihydropteridine:4-aminobenzoate 2-amino-4-hydroxydihydropteridine-6-methenyltransferase (rxn02200): 4-aminobenzoate + 6-hydroxymethyl-7,8-dihydropterin <=> 7,8-dihydropteroate + H2O [cytoplasm]. Genes: peg.1189
- geranylgeranyl-diphosphate:isopentenyl-diphosphate transtransferase (rxn05287): (2E,6E,10E)-geranylgeranyl diphosphate + isopentenyl diphosphate => diphosphate + (2E,6E,10E,14E)-geranylfarnesyl diphosphate [cytoplasm]. Genes: (peg.1376 and peg.1377) or peg.189 or peg.878
- R05612 (rxn03891): all-trans-hexaprenyl diphosphate + isopentenyl diphosphate => diphosphate + all-trans-heptaprenyl diphosphate [cytoplasm]. Genes: (peg.1376 and peg.1377) or peg.189 or peg.878
- R05613 (rxn03892): (2E,6E,10E,14E)-geranylfarnesyl diphosphate + isopentenyl diphosphate => diphosphate + all-trans-hexaprenyl diphosphate [cytoplasm]. Genes: (peg.1376 and peg.1377) or peg.189 or peg.878
- R02508 (rxn01816): D-cystathionine + H(+) + succinate <=> L-cysteine + O-succinyl-L-homoserine [cytoplasm]. Genes: peg.1964
- 2-amino-4-hydroxy-6-hydroxymethyl-7,8-dihydropteridine-diphosphate:4-aminobenzoate 2-amino-4-hydroxydihydropteridine-6-methenyltransferase (rxn02201): 4-aminobenzoate + (7,8-dihydropterin-6-yl)methyl diphosphate => diphosphate + 7,8-dihydropteroate [cytoplasm]. Genes: peg.1189
- O-acetyl-L-homoserine:hydrogen sulfide S-(3-amino-3-carboxypropyl)transferase (rxn00952): hydrogen sulfide + O-acetyl-L-homoserine => L-homocysteine + acetate [cytoplasm]. Genes: peg.78
- O3-acetyl-L-serine:thiosulfate 2-amino-2-carboxyethyltransferase (reducing, L-cysteine-forming) (rxn05733): thiosulfate + O-acetyl-L-serine + Thioredoxin <=> acetate + sulfite + trdox + L-cysteine [cytoplasm]. Genes: peg.802 or peg.555
- 2-methyl-4-amino-5-hydroxymethylpyrimidine-diphosphate:4-methyl-5-(2-phosphoethyl)-thiazole 2-methyl-4-aminopyridine-5-methenyltransferase (rxn02305): 4-amino-2-methyl-5-(diphosphooxymethyl)pyrimidine + H(+) + 4-methyl-5-(2-phosphooxyethyl)-thiazole <=> diphosphate + thiamine phosphate [cytoplasm]. Genes: peg.1297
- (2E,6E)-farnesyl-diphosphate:isopentenyl-diphosphate cistransferase (adding 8 isopentenyl units) (rxn04308): (2Z,6E,10E)-geranylgeranyl diphosphate + 7 isopentenyl diphosphate => 7 diphosphate + di-trans,octa-cis-undecaprenyl diphosphate [cytoplasm]. Genes: peg.2185
- Phosphoenolpyruvate:UDP-N-acetyl-D-glucosamine 1-carboxyvinyl-transferase (rxn00461): UDP-N-acetyl-alpha-D-glucosamine + phosphoenolpyruvate <=> UDP-N-acetyl-3-O-(1-carboxyvinyl)-alpha-D-glucosamine + phosphate [cytoplasm]. Genes: peg.320 or peg.564
- trans,trans-Farnesyl-diphosphate:isopentenyl-diphosphate farnesyltranstransferase (rxn01486): (2E,6E)-farnesyl diphosphate + isopentenyl diphosphate => diphosphate + (2E,6E,10E)-geranylgeranyl diphosphate [cytoplasm]. Genes: (peg.1376 and peg.1377) or peg.189 or peg.878
- ATP:L-methionine S-adenosyltransferase (rxn00126): ATP + L-methionine + H2O => diphosphate + S-adenosyl-L-methionine + phosphate [cytoplasm]. Genes: peg.1949
- 5-amino-6-(D-ribitylamino)uracil butanedionetransferase (rxn03080): 6,7-dimethyl-8-(1-D-ribityl)lumazine + H(+) + phosphate + 2 H2O <=> 1-deoxy-L-glycero-tetrulose 4-phosphate + 4--1-D-Ribitylamino-5-aminouracil [cytoplasm]. Genes: peg.1019
- Geranyl-diphosphate:isopentenyl-diphosphate geranyltrans-transferase (rxn01466): (2E)-geranyl diphosphate + isopentenyl diphosphate => diphosphate + (2E,6E)-farnesyl diphosphate [cytoplasm]. Genes: peg.878
- Farnesyl diphosphate:Isopentenyl diphosphate farnesyl cistransferase (rxn03843): (2E,6E)-farnesyl diphosphate + isopentenyl diphosphate => (2Z,6E,10E)-geranylgeranyl diphosphate + diphosphate [cytoplasm]. Genes: peg.2185
- 6,7-Dimethyl-8-(1-D-ribityl)lumazine:6,7-dimethyl-8-(1-D-ribityl)lumazine 2,3-butanediyltransferase (rxn00048): 2 6,7-dimethyl-8-(1-D-ribityl)lumazine + H(+) => 4--1-D-Ribitylamino-5-aminouracil + riboflavin [cytoplasm]. Genes: peg.1017
- 1,4-dihydroxy-2-naphthoate octaprenyltransferase (rxn08333): all-trans-octaprenyl diphosphate + H(+) + 1,4-dihydroxy-2-naphthoate => diphosphate + CO2 + 2-demethylmenaquinol-8 [cytoplasm]. Genes: peg.190
- O3-acetyl-L-serine:hydrogen-sulfide 2-amino-2-carboxyethyltransferase (rxn00649): hydrogen sulfide + O-acetyl-L-serine => acetate + L-cysteine [cytoplasm]. Genes: peg.802 or peg.555
- Phosphoenolpyruvate:D-erythrose-4-phosphate C-(1-carboxyvinyl)transferase (phosphate hydrolysing, 2-carboxy-2-oxoethyl-forming) (rxn01332): D-erythrose 4-phosphate + phosphoenolpyruvate + H2O => 7-phospho-2-dehydro-3-deoxy-D-arabino-heptonate + phosphate [cytoplasm]. Genes: peg.123 or peg.1288 or peg.2252
- GPPSYN-RXN (rxn01213): dimethylallyl diphosphate + isopentenyl diphosphate => (2E)-geranyl diphosphate + diphosphate [cytoplasm]. Genes: peg.878

Group: Transferases: transferring alkyl or aryl groups, other than methyl groups (EC 2.5)
